# Toluene degradation - Streptomyces solicamelliae
KEGG pathway ssoc00623
Organism: Streptomyces solicamelliae (Prokaryotes > Bacteria > Actinomycetota > Streptomyces)
The steps and any description are KEGG's general ones. This genome's genes are matched to them by orthology.
Class: Metabolism > Xenobiotics biodegradation and metabolism

Reactions:
3-Chloro-2-methyldienelactone => 3-Chloro-2-methylmaleylacetate. 3-Chloro-2-methyldienelactone + H2O <=> 3-Chloro-2-methylmaleylacetate (R09220, EC 3.1.1.45). Catalysed by carboxymethylenebutenolidase: ABZO31_02330.
2-Chloro-5-methyl-cis-dienelactone => 2-Chloro-5-methylmaleylacetate. 2-Chloro-5-methyl-cis-dienelactone + H2O <=> 2-Chloro-5-methylmaleylacetate (R09222, EC 3.1.1.45). Catalysed by carboxymethylenebutenolidase: ABZO31_02330.
